Ubiquinone biosynthesis in Methylovulum psychrotolerans HV10 M2

Genome GCF_002209385.1 (Gammaproteobacteria); 8 of 9 orthologous groups present.

- UbiC, Chorismate lyase (COG3161; EC 4.1.3.40): CEK71_RS19910 (WP_088621015.1, 186 aa)
  chorismate = 4-hydroxybenzoate + pyruvate
- UbiA, 4-hydroxybenzoate polyprenyltransferase (COG0382; EC 2.5.1.39): CEK71_RS10760 (WP_088619384.1, 285 aa)
  an all-trans-polyprenyl diphosphate + 4-hydroxybenzoate = a 4-hydroxy-3-(all-trans-polyprenyl)benzoate + diphosphate
- UbiD, 3-polyprenyl-4-hydroxybenzoate decarboxylase catalytic subunit (COG0043; EC 4.1.1.98): CEK71_RS07325 (WP_088618777.1, 486 aa)
  a 4-hydroxy-3-(all-trans-polyprenyl)benzoate + H(+) = a 2-(all-trans-polyprenyl)phenol + CO2
- UbiX, 3-polyprenyl-4-hydroxybenzoate decarboxylase partner subunit (COG0163; EC 2.5.1.129): CEK71_RS10325 (WP_088619311.1, 191 aa)
  dimethylallyl phosphate + FMNH2 = prenylated FMNH2 + phosphate
- UbiH, 2-polyprenyl-6-methoxyphenol hydroxylase (COG0654; EC 1.14.13.240): CEK71_RS04695 (WP_088618301.1, 395 aa), CEK71_RS16530 (WP_088620409.1, 405 aa)
  a 2-(all-trans-polyprenyl)phenol + NADPH + O2 + H(+) = a 3-(all-trans-polyprenyl)benzene-1,2-diol + NADP(+) + H2O
- AarF, Probable protein kinase of UbiI (COG0661): CEK71_RS08140 (WP_088618925.1, 509 aa), CEK71_RS16105 (WP_088621664.1, 519 aa)
- UbiG, 2-polyprenyl-6-hydroxyphenol methylase (COG2227; EC 2.1.1.222): CEK71_RS06205 (WP_088618573.1, 216 aa), CEK71_RS06245 (WP_088618581.1, 209 aa), CEK71_RS08510 (WP_088618993.1, 218 aa), CEK71_RS10225 (WP_088619294.1, 234 aa), CEK71_RS16215 (WP_157679322.1, 232 aa)
  a 3-(all-trans-polyprenyl)benzene-1,2-diol + S-adenosyl-L-methionine = a 2-methoxy-6-(all-trans-polyprenyl)phenol + S-adenosyl-L-homocysteine + H(+)
- COQ7, Demethoxyubiquinone hydroxylase (COG2941; EC 1.14.99.60): CEK71_RS17470 (WP_088620583.1, 175 aa)
  a 5-methoxy-2-methyl-3-(all-trans-polyprenyl)benzene-1,4-diol + AH2 + O2 = a 3-demethylubiquinol + A + H2O
Not found in this genome: COQ4 (COG5031)
